A KEGG organism pathway
Organism: Pyricularia pennisetigena (Eukaryotes > Fungi > Ascomycetes > Sordariomycetes)
Projected from a reference pathway through KEGG orthologs, so not all of it need apply to this organism.

## Genes
PpBr36_02816: hypothetical protein [K01278; EC 3.4.14.5]
PpBr36_08313: hypothetical protein [K12200]
PpBr36_01280: hypothetical protein [K19476]
PpBr36_09992: uncharacterized protein [K12197]
PpBr36_04574: hypothetical protein [K12194]
PpBr36_04661: hypothetical protein [K15053]
PpBr36_03857: hypothetical protein [K12196]
PpBr36_05445: hypothetical protein [K12183]

Name of this pathway: Virion - Hepatitis viruses - Pyricularia pennisetigena
KEGG pathway ppei03272
Class: Genetic Information Processing > Information processing in viruses
